Scandinavium goeteborgense CCUG 66741

Carbohydrate-active enzymes of this genome, by CAZy family (locus or protein name [GenBank protein]).
Taxonomy ID: 1851514
Lineage: cellular organisms; Bacteria; Pseudomonadati; Pseudomonadota; Gammaproteobacteria; Enterobacterales; Enterobacteriaceae; Scandinavium
Glycoside Hydrolases (GH) in 67 proteins; GlycosylTransferases (GT) in 48 proteins; Polysaccharide Lyases (PL) in 1 proteins; Carbohydrate Esterases (CE) in 5 proteins; Carbohydrate-Binding Modules (CBM) in 10 proteins

GH1
  A8O29_011625 [QKN81898.1]
  A8O29_004730 [QKN80630.1]
  A8O29_010620 [QKN81707.1]
  A8O29_006330 [QKN80918.1]
  A8O29_005150 [QKN80707.1]
  A8O29_011630 [QKN81899.1]
  A8O29_004470 [QKN80582.1]
  A8O29_015520 [QKN82632.1]
GH2
  A8O29_017650 [QKN83027.1]
GH3
  A8O29_010245 [QKN81637.1]
  A8O29_014165 (NagZ) [QKN82379.1]
  A8O29_007635 (BglX) [QKN81161.1]
GH4
  A8O29_013560 [QKN82263.1]
  A8O29_017860 [QKN83067.1]
  A8O29_006185 [QKN80890.1]
  A8O29_020075 [QKN83476.1]
  A8O29_000815 [QKN79895.1]
GH5
  A8O29_016885 [QKN82882.1]
GH8
  A8O29_001590 (BcsZ) [QKN83929.1]
GH13
  A8O29_020065 (TreC) [QKN83474.1]
  A8O29_012905 [QKN82140.1]
  A8O29_018425 [QKN83171.1]
  A8O29_008580 (AmyA) [QKN81329.1]
  A8O29_018430 [QKN83172.1]
  A8O29_001350 [QKN79996.1]
GH18
  A8O29_013755 [QKN82300.1]
GH19
  A8O29_011215 [QKN81822.1]
  A8O29_013120 [QKN82181.1]
  A8O29_005675 [QKN80798.1]
GH20
  A8O29_020045 [QKN83471.1]
GH23
  A8O29_011540 [QKN81882.1]
  A8O29_006050 (MltF) [QKN80865.1]
  A8O29_009595 (EmtA) [QKN81522.1]
  A8O29_019585 (SltY) [QKN83384.1]
  A8O29_004220 (MltC) [QKN80537.1]
GH23+CBM50+CBM50
  A8O29_018540 (MltD) [QKN83190.1]
GH24
  A8O29_012585 [QKN82082.1]
  A8O29_008785 [QKN81365.1]
GH31
  A8O29_013890 [QKN82326.1]
  A8O29_000855 (YicI) [QKN79902.1]
  A8O29_015490 [QKN82627.1]
GH36
  A8O29_003410 [QKN80385.1]
GH37
  A8O29_001660 (TreF) [QKN80056.1]
  A8O29_009615 [QKN81526.1]
GH38
  A8O29_016020 (MngB) [QKN82722.1]
GH43
  A8O29_019045 [QKN83284.1]
GH65
  A8O29_012870 [QKN84028.1]
GH73
  A8O29_014300 (FlgJ) [QKN82404.1]
GH77
  A8O29_002120 (MalQ) [QKN80145.1]
GH78
  A8O29_006580 [QKN80966.1]
GH88
  A8O29_006850 [QKN81010.1]
GH102
  A8O29_004870 (MltA) [QKN80653.1]
GH103
  A8O29_005170 (MltB) [QKN80710.1]
GH105
  A8O29_009120 [QKN81429.1]
GH127
  A8O29_001310 [QKN79988.1]
GH154
  A8O29_006860 [QKN81011.1]
GH186
  A8O29_014435 (MdoG) [QKN82430.1]
  A8O29_012170 [QKN82003.1]
GHnc
  A8O29_012945 [QKN82148.1]
  A8O29_001355 [QKN79997.1]
  A8O29_014215 (YceG) [QKN82388.1]
GT2
  A8O29_014430 (MdoH) [QKN82429.1]
  A8O29_001105 [QKN79949.1]
  A8O29_008010 (WcaA) [QKN81229.1]
  A8O29_001160 [QKN79960.1]
  A8O29_001095 [QKN79947.1]
  A8O29_001580 (BcsA) [QKN80041.1]
  A8O29_008140 [QKN81252.1]
  A8O29_001745 (ArnC) [QKN83931.1]
  A8O29_008030 (WcaE) [QKN81232.1]
  A8O29_008550 [QKN81323.1]
  A8O29_001820 [QKN80085.1]
GT2+GT25
  A8O29_017130 [QKN82930.1]
GT4
  A8O29_001115 [QKN79951.1]
  A8O29_001110 [QKN79950.1]
  A8O29_008055 (WcaI) [QKN81236.1]
  A8O29_008020 (WcaC) [QKN81230.1]
  A8O29_008085 (WcaL) [QKN81241.1]
GT5
  A8O29_002080 (GlgA) [QKN80137.1]
GT9
  A8O29_001125 (RfaC) [QKN79953.1]
  A8O29_001120 (RfaQ) [QKN79952.1]
  A8O29_001130 (RfaF) [QKN79954.1]
GT19
  A8O29_018690 (LpxB) [QKN83214.1]
GT20
  A8O29_008970 (OtsA) [QKN81401.1]
GT26
  A8O29_021750 (RffM) [QKN83777.1]
GT28
  A8O29_019150 (MurG) [QKN83304.1]
GT30
  A8O29_001100 (WaaA) [QKN79948.1]
GT35
  A8O29_002115 (MalP) [QKN80144.1]
  A8O29_002085 (GlgP) [QKN80138.1]
GT51
  A8O29_003070 (MtgA) [QKN80320.1]
  A8O29_002225 (MrcA) [QKN80164.1]
  A8O29_006200 (PbpC) [QKN80893.1]
  A8O29_018845 (MrcB) [QKN83245.1]
GT56
  A8O29_021760 [QKN83779.1]
GT80
  A8O29_017140 [QKN82932.1]
GT83
  A8O29_001760 (ArnT) [QKN80073.1]
GT84+GH189+GH94
  A8O29_012815 [QKN82124.1]
GT111
  A8O29_008145 [QKN81253.1]
GT118
  A8O29_008130 [QKN81250.1]
GT119
  A8O29_019155 (FtsW) [QKN83305.1]
  A8O29_016350 (MrdB) [QKN82780.1]
GT120
  A8O29_021755 (WzyE) [QKN83778.1]
GT121
  A8O29_001155 [QKN79959.1]
  A8O29_000125 [QKN79779.1]
GTnc
  A8O29_008115 (PseG) [QKN81247.1]
  A8O29_005575 [QKN80781.1]
  A8O29_001165 [QKN79961.1]
  A8O29_013215 [QKN82198.1]
PL22
  A8O29_010730 [QKN81729.1]
CE4
  A8O29_018490 (PuuE) [QKN83181.1]
CE8
  A8O29_015805 [QKN82688.1]
CE9
  A8O29_016200 (NagA) [QKN82758.1]
  A8O29_003450 (NagA) [QKN80393.1]
CE11
  A8O29_019120 (LpxC) [QKN83298.1]
CBM5+GH18
  A8O29_003900 [QKN80477.1]
CBM34+GH13
  A8O29_017980 (MalZ) [QKN83089.1]
CBM48+GH13
  A8O29_002065 (GlgB) [QKN80134.1]
  A8O29_002070 (GlgX) [QKN80135.1]
CBM50
  A8O29_010755 (LysM) [QKN81734.1]
  A8O29_004560 [QKN80598.1]
  A8O29_000355 [QKN79816.1]
  A8O29_005090 (NlpD) [QKN80696.1]
  A8O29_009220 (MepM) [QKN81449.1]